L-proline biosynthesis in Trabulsiella guamensis ATCC 49490

Class: Amino-acid biosynthesis. Proteins placed by automatic annotation (unreviewed entries).

Sub-pathway: L-glutamate 5-semialdehyde from L-glutamate
Step 1 of 2: glutamate 5-kinase (EC 2.7.2.11). Genes: proB (GTGU_01511, A0A085ADC8)
  L-glutamate + ATP = L-glutamyl 5-phosphate + ADP [RHEA:14877]
Step 2 of 2: glutamate-5-semialdehyde dehydrogenase (EC 1.2.1.41). Genes: proA (GTGU_01510, A0A085ADC7)
  L-glutamate 5-semialdehyde + phosphate + NADP(+) = L-glutamyl 5-phosphate + NADPH + H(+) [RHEA:19541]

Sub-pathway: L-proline from L-glutamate 5-semialdehyde
Step 1 of 1: pyrroline-5-carboxylate reductase (EC 1.5.1.2). Genes: proC (GTGU_01385, A0A085AE23)
  L-proline + NADP(+) = (S)-1-pyrroline-5-carboxylate + NADPH + 2 H(+) [RHEA:14109]
  L-proline + NAD(+) = (S)-1-pyrroline-5-carboxylate + NADH + 2 H(+) [RHEA:14105]
